Fatty acid degradation - Coccidioides posadasii
KEGG pathway cpw00071
Organism: Coccidioides posadasii (Eukaryotes > Fungi > Ascomycetes > Eurotiomycetes)
Genes are placed on KEGG's reference pathway by orthology. The organism may not use every step.
Class: Metabolism > Lipid metabolism

beta-Oxidation (module M00087, partly present)
Step 1: Palmitoyl-CoA => trans-Hexadec-2-enoyl-CoA. Palmitoyl-CoA + FAD <=> trans-Hexadec-2-enoyl-CoA + FADH2 (R01279, EC 1.3.3.6, 1.3.8.7). Catalysed by acyl-CoA oxidase: CPC735_034340, CPC735_046330, CPC735_046340; acyl-CoA dehydrogenase: CPC735_026050, CPC735_036070.
Step 2: trans-Hexadec-2-enoyl-CoA <=> (S)-3-Hydroxyhexadecanoyl-CoA. (S)-3-Hydroxyhexadecanoyl-CoA <=> trans-Hexadec-2-enoyl-CoA + H2O (R04738, EC 4.2.1.17). Catalysed by enoyl-CoA hydratase: CPC735_073950.
Step 3: (S)-3-Hydroxyhexadecanoyl-CoA <=> 3-Oxopalmitoyl-CoA. Reaction R04737. No gene is listed for this step.
Step 4: 3-Oxopalmitoyl-CoA <=> Tetradecanoyl-CoA + Acetyl-CoA. Tetradecanoyl-CoA + Acetyl-CoA <=> CoA + 3-Oxopalmitoyl-CoA (R03991, EC 2.3.1.16). Catalysed by acetyl-CoA acyltransferase 1: CPC735_073470, CPC735_049210, CPC735_032630.
Step 5: Tetradecanoyl-CoA => trans-Tetradec-2-enoyl-CoA. Tetradecanoyl-CoA + FAD <=> trans-Tetradec-2-enoyl-CoA + FADH2 (R03990, EC 1.3.3.6, 1.3.8.7). Catalysed by acyl-CoA oxidase: CPC735_034340, CPC735_046330, CPC735_046340; acyl-CoA dehydrogenase: CPC735_026050, CPC735_036070.
Step 6: trans-Tetradec-2-enoyl-CoA <=> (S)-3-Hydroxytetradecanoyl-CoA. (S)-3-Hydroxytetradecanoyl-CoA <=> trans-Tetradec-2-enoyl-CoA + H2O (R04740, EC 4.2.1.17). Catalysed by enoyl-CoA hydratase: CPC735_073950.
Step 7: (S)-3-Hydroxytetradecanoyl-CoA <=> 3-Oxotetradecanoyl-CoA. Reaction R04739. No gene is listed for this step.
Step 8: 3-Oxotetradecanoyl-CoA <=> Lauroyl-CoA + Acetyl-CoA. Lauroyl-CoA + Acetyl-CoA <=> CoA + 3-Oxotetradecanoyl-CoA (R03858, EC 2.3.1.16). Catalysed by acetyl-CoA acyltransferase 1: CPC735_073470, CPC735_049210, CPC735_032630.
Step 9: Lauroyl-CoA => 2-trans-Dodecenoyl-CoA. Lauroyl-CoA + FAD <=> 2-trans-Dodecenoyl-CoA + FADH2 (R03857, EC 1.3.3.6, 1.3.8.7). Catalysed by acyl-CoA oxidase: CPC735_034340, CPC735_046330, CPC735_046340; acyl-CoA dehydrogenase: CPC735_026050, CPC735_036070.
Step 10: 2-trans-Dodecenoyl-CoA <=> (S)-3-Hydroxydodecanoyl-CoA. (S)-3-Hydroxydodecanoyl-CoA <=> 2-trans-Dodecenoyl-CoA + H2O (R04170, EC 4.2.1.17). Catalysed by enoyl-CoA hydratase: CPC735_073950.
Step 11: (S)-3-Hydroxydodecanoyl-CoA <=> 3-Oxododecanoyl-CoA. Reaction R04741. No gene is listed for this step.
Step 12: 3-Oxododecanoyl-CoA <=> Decanoyl-CoA + Acetyl-CoA. Decanoyl-CoA + Acetyl-CoA <=> CoA + 3-Oxododecanoyl-CoA (R04742, EC 2.3.1.16). Catalysed by acetyl-CoA acyltransferase 1: CPC735_073470, CPC735_049210, CPC735_032630.
Step 13: Decanoyl-CoA => trans-Dec-2-enoyl-CoA. Decanoyl-CoA + FAD <=> trans-Dec-2-enoyl-CoA + FADH2 (R04754, EC 1.3.3.6, 1.3.8.7). Catalysed by acyl-CoA oxidase: CPC735_034340, CPC735_046330, CPC735_046340; acyl-CoA dehydrogenase: CPC735_026050, CPC735_036070.
Step 14: trans-Dec-2-enoyl-CoA <=> (S)-Hydroxydecanoyl-CoA. (S)-Hydroxydecanoyl-CoA <=> trans-Dec-2-enoyl-CoA + H2O (R04744, EC 4.2.1.17). Catalysed by enoyl-CoA hydratase: CPC735_073950.
Step 15: (S)-Hydroxydecanoyl-CoA <=> 3-Oxodecanoyl-CoA. Reaction R04743. No gene is listed for this step.
Step 16: 3-Oxodecanoyl-CoA <=> Octanoyl-CoA + Acetyl-CoA. Octanoyl-CoA + Acetyl-CoA <=> CoA + 3-Oxodecanoyl-CoA (R03778, EC 2.3.1.16). Catalysed by acetyl-CoA acyltransferase 1: CPC735_073470, CPC735_049210, CPC735_032630.
Step 17: Octanoyl-CoA => trans-Oct-2-enoyl-CoA. Octanoyl-CoA + FAD <=> trans-Oct-2-enoyl-CoA + FADH2 (R03777, EC 1.3.3.6, 1.3.8.7). Catalysed by acyl-CoA oxidase: CPC735_034340, CPC735_046330, CPC735_046340; acyl-CoA dehydrogenase: CPC735_026050, CPC735_036070.
Step 18: trans-Oct-2-enoyl-CoA <=> (S)-3-Hydroxyoctanoyl-CoA. (S)-3-Hydroxyoctanoyl-CoA <=> trans-Oct-2-enoyl-CoA + H2O (R04746, EC 4.2.1.17). Catalysed by enoyl-CoA hydratase: CPC735_073950.
Step 19: (S)-3-Hydroxyoctanoyl-CoA <=> 3-Oxooctanoyl-CoA. Reaction R04745. No gene is listed for this step.
Step 20: 3-Oxooctanoyl-CoA <=> Hexanoyl-CoA + Acetyl-CoA. Hexanoyl-CoA + Acetyl-CoA <=> CoA + 3-Oxooctanoyl-CoA (R04747, EC 2.3.1.16). Catalysed by acetyl-CoA acyltransferase 1: CPC735_073470, CPC735_049210, CPC735_032630.
Step 21: Hexanoyl-CoA => trans-Hex-2-enoyl-CoA. Hexanoyl-CoA + FAD <=> trans-Hex-2-enoyl-CoA + FADH2 (R04751, EC 1.3.3.6, 1.3.8.5, 1.3.8.7). Catalysed by acyl-CoA oxidase: CPC735_034340, CPC735_046330, CPC735_046340; acyl-CoA dehydrogenase: CPC735_026050, CPC735_036070; short-chain 2-methylacyl-CoA dehydrogenase: CPC735_009150.
Step 22: trans-Hex-2-enoyl-CoA <=> (S)-Hydroxyhexanoyl-CoA. (S)-Hydroxyhexanoyl-CoA <=> trans-Hex-2-enoyl-CoA + H2O (R04749, EC 4.2.1.17). Catalysed by enoyl-CoA hydratase: CPC735_073950.
Step 23: (S)-Hydroxyhexanoyl-CoA <=> 3-Oxohexanoyl-CoA. Reaction R04748. No gene is listed for this step.
Step 24: 3-Oxohexanoyl-CoA <=> Butanoyl-CoA + Acetyl-CoA. Acetyl-CoA + Butanoyl-CoA <=> CoA + 3-Oxohexanoyl-CoA (R01177, EC 2.3.1.16, 2.3.1.9). Catalysed by acetyl-CoA C-acetyltransferase: CPC735_039190, CPC735_035840; acetyl-CoA acyltransferase 1: CPC735_073470, CPC735_049210, CPC735_032630.
Step 25: Butanoyl-CoA => Crotonoyl-CoA. Butanoyl-CoA + FAD <=> FADH2 + Crotonoyl-CoA (R01175, EC 1.3.3.6, 1.3.8.7). Catalysed by acyl-CoA oxidase: CPC735_034340, CPC735_046330, CPC735_046340; acyl-CoA dehydrogenase: CPC735_026050, CPC735_036070; short-chain 2-methylacyl-CoA dehydrogenase: CPC735_009150.
Step 26: Crotonoyl-CoA <=> (S)-3-Hydroxybutanoyl-CoA. (S)-3-Hydroxybutanoyl-CoA <=> Crotonoyl-CoA + H2O (R03026, EC 4.2.1.17). Catalysed by enoyl-CoA hydratase: CPC735_073950.
Step 27: (S)-3-Hydroxybutanoyl-CoA <=> Acetoacetyl-CoA. Reaction R01975. No gene is listed for this step.
Step 28: Acetoacetyl-CoA <=> Acetyl-CoA. 2 Acetyl-CoA <=> CoA + Acetoacetyl-CoA (R00238, EC 2.3.1.16, 2.3.1.9). Catalysed by acetyl-CoA C-acetyltransferase: CPC735_039190, CPC735_035840; acetyl-CoA acyltransferase 1: CPC735_073470, CPC735_049210, CPC735_032630.

Further reactions
  Hexadecanoic acid <=> Palmitoyl-CoA. ATP + Hexadecanoic acid + CoA <=> AMP + Palmitoyl-CoA + Diphosphate (R01280, EC 6.2.1.3). Catalysed by long-chain-fatty-acid---CoA ligase: CPC735_041850, CPC735_028290.
  Glutaryl-CoA => Crotonoyl-CoA. Glutaryl-CoA + FAD <=> FADH2 + Crotonoyl-CoA + CO2 (R02487, EC 1.3.8.6). Catalysed by glutaryl-CoA dehydrogenase: CPC735_057270.
  cis,cis-3,6-Dodecadienoyl-CoA <=> trans,cis-Lauro-2,6-dienoyl-CoA (R04756, EC 5.3.3.8). Catalysed by Delta3-Delta2-enoyl-CoA isomerase: CPC735_013070.
  Primary alcohol <=> Aldehyde. Primary alcohol + NAD+ <=> Aldehyde + NADH + H+ (R00623, EC 1.1.1.1). Catalysed by S-(hydroxymethyl)glutathione dehydrogenase / alcohol dehydrogenase: CPC735_059600; alcohol dehydrogenase, propanol-preferring: CPC735_026240, CPC735_000030, CPC735_044080.
  Aldehyde <=> Fatty acid. Aldehyde + NAD+ + H2O <=> Fatty acid + NADH + H+ (R00631, EC 1.2.1.3). Catalysed by aldehyde dehydrogenase (NAD+): CPC735_022760, CPC735_023850, CPC735_063850.

Modules complete in this genome
  beta-Oxidation, acyl-CoA synthesis (M00086)
